Organism: Tsukamurella sputi. Proteins placed by automatic annotation (unreviewed entries).

Sub-pathway: D-glyceraldehyde 3-phosphate and glycerone phosphate from D-glucose
Step 2 of 4: glucose-6-phosphate isomerase (EC 5.3.1.9). Genes: pgi (FK268_05040, A0A5C5RU54)
  alpha-D-glucose 6-phosphate = beta-D-fructose 6-phosphate [RHEA:11816]
Step 3 of 4: 6-phosphofructokinase (EC 2.7.1.11); tagatose-6-phosphate kinase (EC 2.7.1.144). Genes: pfkA (FK268_18685, A0A5C5RIT7), pfkA (FK268_02440, A0A5C5RUG2)
  beta-D-fructose 6-phosphate + ATP = beta-D-fructose 1,6-bisphosphate + ADP + H(+) [RHEA:16109]
  D-tagatofuranose 6-phosphate + ATP = D-tagatofuranose 1,6-bisphosphate + ADP + H(+) [RHEA:12420]
Step 4 of 4: fructose-bisphosphate aldolase (EC 4.1.2.13). Genes: FK268_23315 (A0A5C5RDH0), fbaA (FK268_19190, A0A5C5RHV4), fbaA (FK268_17290, A0A5C5RM22)
  beta-D-fructose 1,6-bisphosphate = D-glyceraldehyde 3-phosphate + dihydroxyacetone phosphate [RHEA:14729]

Sub-pathway: D-glyceraldehyde 3-phosphate from glycerone phosphate
Step 1 of 1: triose-phosphate isomerase (EC 5.3.1.1). Genes: tpiA (FK268_00305, A0A5C5RT67)
  D-glyceraldehyde 3-phosphate = dihydroxyacetone phosphate [RHEA:18585]

Sub-pathway: pyruvate from D-glyceraldehyde 3-phosphate
Step 2 of 5: phosphoglycerate kinase (EC 2.7.2.3). Genes: pgk (FK268_00310, A0A5C5RRR5)
  (2R)-3-phosphoglycerate + ATP = (2R)-3-phospho-glyceroyl phosphate + ADP [RHEA:14801]
Step 3 of 5: phosphoglycerate mutase (2,3-diphosphoglycerate-dependent) (EC 5.4.2.11); phosphoglycerate mutase (2,3-diphosphoglycerate-independent) (EC 5.4.2.12). Genes: gpmA (FK268_17235, A0A5C5RM14)
  (2R)-2-phosphoglycerate = (2R)-3-phosphoglycerate [RHEA:15901]
Step 4 of 5: phosphopyruvate hydratase (EC 4.2.1.11). Genes: eno (FK268_14930, A0A5C5RKS4)
  (2R)-2-phosphoglycerate = phosphoenolpyruvate + H2O [RHEA:10164]
Step 5 of 5: pyruvate kinase (EC 2.7.1.40). Genes: FK268_23495 (A0A5C5RD32), pyk (FK268_23310, A0A5C5RFA7)
  pyruvate + ATP = phosphoenolpyruvate + ADP + H(+) [RHEA:18157]

Not placed at a step:
Other members. Genes: FK268_00005 (A0A5C5RTA5)

Pathway: glycolysis (carbohydrate degradation) in Tsukamurella sputi.
